Transport, Outer Membrane Porin in Chryseobacterium piscicola DSM 21068
Subsystem of EMBL GEMs Chryseobacterium piscicola DSM 21068, a genome-scale metabolic model of Chryseobacterium piscicola DSM 21068. It holds 78 reactions and 4 genes.
The model file names no subsystems; reactions are grouped by the subsystem or pathway that their identifiers have in BiGG, VMH, KEGG or MetaCyc, so a group may be only a fragment of its pathway.

1. 4-hydroxy-benzyl alcohol transport via diffusion (extracellular to periplasm)
   4-Hydroxy-benzyl alcohol [extracellular space] ⇌ 4-Hydroxy-benzyl alcohol [periplasm]
   Genes: WP_076452452.1

2. Acetate transport via diffusion (extracellular to periplasm)
   Acetate [extracellular space] ⇌ Acetate [periplasm]
   Genes: WP_076452452.1

3. Alpha-ketoglutarate transport via diffusion (extracellular to periplasm)
   2-Oxoglutarate [extracellular space] ⇌ 2-Oxoglutarate [periplasm]

4. D-alanyl-D-alanine (DalaDala) transport via diffusion (extracellular to periplasm)
   D-Alanyl-D-alanine [extracellular space] ⇌ D-Alanyl-D-alanine [periplasm]

5. GlcNAc-anhMurNAc transport via diffusion (extracellular to periplasm)
   N-Acetyl-D-glucosamine(anhydrous)N-Acetylmuramic acid [extracellular space] ⇌ N-Acetyl-D-glucosamine(anhydrous)N-Acetylmuramic acid [periplasm]

6. L-arabinose transport via diffusion (extracellular to periplasm)
   L-Arabinose [extracellular space] ⇌ L-Arabinose [periplasm]

7. L-asparagine transport via diffusion (extracellular to periplasm)
   L-Asparagine [extracellular space] ⇌ L-Asparagine [periplasm]

8. Arsenite transport via diffusion (extracellular to periplasm)
   Arsenite [extracellular space] ⇌ Arsenite [periplasm]

9. Butyrate transport via diffusion (extracellular to periplasm)
   Butyrate (n-C4:0) [extracellular space] ⇌ Butyrate (n-C4:0) [periplasm]
   Genes: WP_076452452.1

10. Calcium (Ca+2) transport via diffusion (extracellular to periplasm), EC 3.6.3.8
   Calcium [extracellular space] ⇌ Calcium [periplasm]
   Genes: WP_076452452.1

11. L-Cysteinylglycine transport via diffusion (extracellular to periplasm)
   Cys-Gly [extracellular space] ⇌ Cys-Gly [periplasm]

12. Cellobiose transport transport via diffusion extracellular to periplasm
   Cellobiose [extracellular space] ⇌ Cellobiose [periplasm]
   Genes: WP_076451506.1

13. Cellobiose transport via permease
   Cellobiose [periplasm] → Cellobiose [cytosol]

14. Chloride (Cl-1) transport via diffusion (extracellular to periplasm)
   Chloride [extracellular space] ⇌ Chloride [periplasm]
   Genes: WP_076452452.1

15. CO2 transport via diffusion (extracellular to periplasm)
   CO2 [extracellular space] ⇌ CO2 [periplasm]
   Genes: WP_076452452.1

16. Cobalt (Co+2) transport via diffusion (extracellular to periplasm)
   Co2+ [extracellular space] ⇌ Co2+ [periplasm]
   Genes: WP_076452452.1

17. Copper (Cu+2) transport via diffusion (extracellular to periplasm)
   Cu2+ [extracellular space] ⇌ Cu2+ [periplasm]
   Genes: WP_076452452.1

18. D-Alanine transport via diffusion (extracellular to periplasm)
   D-Alanine [extracellular space] ⇌ D-Alanine [periplasm]

19. D-arabinose transport via diffusion (extracellular to periplasm)
   D Arabinose [extracellular space] ⇌ D Arabinose [periplasm]
   Genes: WP_076451506.1

20. Deoxyguanosine transport via diffusion (extracellular to periplasm)
   Deoxyguanosine [extracellular space] ⇌ Deoxyguanosine [periplasm]

21. Deoxyinosine transport via diffusion (extracellular to periplasm)
   Deoxyinosine [extracellular space] ⇌ Deoxyinosine [periplasm]

22. D-serine transport via diffusion (extracellular to periplasm)
   D-Serine [extracellular space] ⇌ D-Serine [periplasm]

23. Ethanol transport via diffusion (extracellular to periplasm)
   Ethanol [extracellular space] ⇌ Ethanol [periplasm]
   Genes: WP_076452452.1

24. Iron (II) transport via diffusion (extracellular to periplasm)
   Fe2+ [extracellular space] ⇌ Fe2+ [periplasm]
   Genes: WP_076452452.1

25. Iron (III) transport via diffusion (extracellular to periplasm)
   Fe3+ [extracellular space] ⇌ Fe3+ [periplasm]
   Genes: WP_076452452.1

26. Formate transport via diffusion (extracellular to periplasm)
   Formate [extracellular space] ⇌ Formate [periplasm]
   Genes: WP_076452452.1

27. L-fucose transport via diffusion (extracellular to periplasm)
   L-Fucose [extracellular space] ⇌ L-Fucose [periplasm]

28. Fumarate transport via diffusion (extracellular to periplasm)
   Fumarate [extracellular space] ⇌ Fumarate [periplasm]

29. D-glucose 1-phosphate transport via diffusion
   D-Glucose 1-phosphate [extracellular space] ⇌ D-Glucose 1-phosphate [periplasm]

30. D-galactose 1-phosphate transport via diffusion (extracellular to periplasm)
   Alpha-D-Galactose 1-phosphate [extracellular space] ⇌ Alpha-D-Galactose 1-phosphate [periplasm]

31. D-galactose transport via diffusion (extracellular to periplasm)
   D-Galactose [extracellular space] ⇌ D-Galactose [periplasm]

32. D-galacturonate transport via diffusion (extracellular to periplasm)
   D-Galacturonate [extracellular space] ⇌ D-Galacturonate [periplasm]
   Genes: WP_076452452.1

33. D-gluconate transport via diffusion (extracellular to periplasm)
   D-Gluconate [extracellular space] ⇌ D-Gluconate [periplasm]

34. Glucose transport via diffusion (extracellular to periplasm)
   D-Glucose [extracellular space] ⇌ D-Glucose [periplasm]

35. D-glucuronat transport via diffusion (extracellular to periplasm)
   D-Glucuronate [extracellular space] ⇌ D-Glucuronate [periplasm]
   Genes: WP_076452452.1

36. L-glutamine transport via diffusion (extracellular to periplasm)
   L-Glutamine [extracellular space] ⇌ L-Glutamine [periplasm]

37. Glycerol transport via diffusion (extracellular to periplasm)
   Glycerol [extracellular space] ⇌ Glycerol [periplasm]
   Genes: WP_076452452.1

38. Guanosine transport via diffusion (extracellular to periplasm)
   Guanosine [extracellular space] ⇌ Guanosine [periplasm]

39. Glutathione transport via diffusion (extracellular to periplasm)
   Reduced glutathione [extracellular space] ⇌ Reduced glutathione [periplasm]

40. H2O transport via diffusion (extracellular to periplasm)
   H2O [extracellular space] ⇌ H2O [periplasm]
   Genes: WP_076451534.1 or WP_076452452.1 or WP_076452528.1 (can also be spontaneous)

41. H2s transport via diffusion (extracellular to periplasm)
   Hydrogen sulfide [extracellular space] ⇌ Hydrogen sulfide [periplasm]

42. Hydrogen transport via diffusion (extracellular to periplasm)
   H2 [extracellular space] ⇌ H2 [periplasm]
   Genes: WP_076452452.1

43. Proton transport via diffusion (extracellular to periplasm)
   H+ [extracellular space] ⇌ H+ [periplasm]
   Genes: WP_076452452.1

44. Hexanoate transport via diffusion (extracellular to periplasm)
   Hexanoate (n-C6:0) [extracellular space] ⇌ Hexanoate (n-C6:0) [periplasm]

45. Hypoxanthine transport via diffusion (extracellular to periplasm)
   Hypoxanthine [extracellular space] ⇌ Hypoxanthine [periplasm]
   Genes: WP_076452452.1

46. L-isoleucine transport via diffusion (extracellular to periplasm)
   L-Isoleucine [extracellular space] ⇌ L-Isoleucine [periplasm]
   Genes: WP_076452452.1

47. Potassium transport via diffusion (extracellular to periplasm)
   Potassium [extracellular space] ⇌ Potassium [periplasm]
   Genes: WP_076452452.1

48. L-alanyl-L-glutamate transport via diffusion (extracellular to periplasm)
   L-alanine-L-glutamate [extracellular space] ⇌ L-alanine-L-glutamate [periplasm]

49. L-leucine transport via diffusion (extracellular to periplasm)
   L-Leucine [extracellular space] ⇌ L-Leucine [periplasm]
   Genes: WP_076452452.1

50. D-Malate transport via diffusion (extracellular to periplasm)
   D-Malate [extracellular space] ⇌ D-Malate [periplasm]

51. Malate transport via diffusion (extracellular to periplasm)
   L-Malate [extracellular space] ⇌ L-Malate [periplasm]

52. Methanol transport via diffusion (extracellular to periplasm)
   Methanol [extracellular space] ⇌ Methanol [periplasm]
   Genes: WP_076452452.1

53. L-methionine transport via diffusion (extracellular to periplasm)
   L-Methionine [extracellular space] ⇌ L-Methionine [periplasm]

54. Magnesium (Mg+2) transport via diffusion (extracellular to periplasm)
   Magnesium [extracellular space] ⇌ Magnesium [periplasm]
   Genes: WP_076452452.1

55. Sodium transport via diffusion (extracellular to periplasm)
   Sodium [extracellular space] ⇌ Sodium [periplasm]
   Genes: WP_076452452.1

56. Ammonia transport via diffusion (extracellular to periplasm)
   Ammonium [extracellular space] ⇌ Ammonium [periplasm]
   Genes: WP_076452452.1 (can also be spontaneous)

57. Nickel transport via diffusion (extracellular to periplasm)
   Nickel [extracellular space] ⇌ Nickel [periplasm]
   Genes: WP_076452452.1

58. Nitrite transport via diffusion (extracellular to periplasm)
   Nitrite [extracellular space] ⇌ Nitrite [periplasm]
   Genes: WP_076452452.1

59. Nitrate transport via diffusion (extracellular to periplasm)
   Nitrate [extracellular space] ⇌ Nitrate [periplasm]
   Genes: WP_076452452.1

60. Oxaloacetate transport via diffusion extracellular to periplasm, EC 5.3.2.2
   Oxaloacetate [extracellular space] ⇌ Oxaloacetate [periplasm]

61. Orotate transport via diffusion (extracellular to periplasm)
   Orotate [extracellular space] ⇌ Orotate [periplasm]

62. L-phenylalanine transport via diffusion (extracellular to periplasm)
   L-Phenylalanine [extracellular space] ⇌ L-Phenylalanine [periplasm]

63. Phosphate transport via diffusion (extracellular to periplasm)
   Phosphate [extracellular space] ⇌ Phosphate [periplasm]
   Genes: WP_076452452.1

64. Propionate transport via diffusion
   Propionate (n-C3:0) [extracellular space] ⇌ Propionate (n-C3:0) [periplasm]
   Genes: WP_076452452.1

65. L-Prolinylglycine transport via diffusion (extracellular to periplasm)
   L-Prolinylglycine [extracellular space] ⇌ L-Prolinylglycine [periplasm]

66. Putrescine transport via diffusion (extracellular to periplasm)
   Putrescine [extracellular space] ⇌ Putrescine [periplasm]

67. Pyruvate transport via diffusion (extracellular to periplasm)
   Pyruvate [extracellular space] ⇌ Pyruvate [periplasm]
   Genes: WP_076452452.1

68. L-rhamnose transport via diffusion (extracellular to periplasm)
   L-Rhamnose [extracellular space] ⇌ L-Rhamnose [periplasm]

69. Shikimate transport via diffusion (extracellular to periplasm)
   Shikimate [extracellular space] ⇌ Shikimate [periplasm]

70. Sulfite transport via diffusion (extracellular to periplasm)
   Sulfite [extracellular space] ⇌ Sulfite [periplasm]
   Genes: WP_076452452.1

71. Sulfate transport via diffusion (extracellular to periplasm)
   Sulfate [extracellular space] ⇌ Sulfate [periplasm]
   Genes: WP_076452452.1

72. Succinate transport via diffusion (extracellular to periplasm)
   Succinate [extracellular space] ⇌ Succinate [periplasm]

73. D-tartrate transport via diffusion (extracellular to periplasm)
   D-tartrate [extracellular space] ⇌ D-tartrate [periplasm]

74. Taurine transport via diffusion (extracellular to periplasm)
   Taurine [extracellular space] ⇌ Taurine [periplasm]
   Genes: WP_076452452.1

75. Trehalose transport via diffusion (extracellular to periplasm)
   Trehalose [extracellular space] ⇌ Trehalose [periplasm]

76. Thiosulfate transport via diffusion (extracellular to periplasm)
   Thiosulfate [extracellular space] ⇌ Thiosulfate [periplasm]
   Genes: WP_076452452.1

77. L-valine transport via diffusion (extracellular to periplasm)
   L-Valine [extracellular space] ⇌ L-Valine [periplasm]
   Genes: WP_076452452.1

78. Zinc (Zn+2) transport via diffusion (extracellular to periplasm)
   Zinc [extracellular space] ⇌ Zinc [periplasm]
   Genes: WP_076452452.1